A KEGG organism pathway
Organism: Neoehrlichia mikurensis (Prokaryotes > Bacteria > Alphaproteobacteria > Neoehrlichia)
Projected from a reference pathway through KEGG orthologs, so not all of it need apply to this organism.

[Genes]
  LUA81_02810: RNA pyrophosphohydrolase [K08311; EC 3.6.1.-]
  LUA81_00210: Rne/Rng family ribonuclease [K08300; EC 3.1.26.12]
  eno (LUA81_04230): phosphopyruvate hydratase [K01689; EC 4.2.1.11]
  pnp (LUA81_03945): polyribonucleotide nucleotidyltransferase [K00962; EC 2.7.7.8]
  rho (LUA81_02685): transcription termination factor Rho [K03628]
  rho (LUA81_02770): transcription termination factor Rho [K03628]
  LUA81_02905: ribonuclease J [K12574; EC 3.1.-.-]
  dnaK (LUA81_00205): molecular chaperone DnaK [K04043]
  groL (LUA81_00655): chaperonin GroEL [K04077; EC 5.6.1.7]
  LUA81_01665: CCA tRNA nucleotidyltransferase [K00970; EC 2.7.7.19]

This pathway is RNA degradation - Neoehrlichia mikurensis.
KEGG pathway nmik03018
Class: Genetic Information Processing > Folding, sorting and degradation
